Ribosome 50S subunit in Bremerella volcania Pan97

Genome GCF_007748115.1 (Planctomycetota); 31 of 33 orthologous groups present.

- RplA, Ribosomal protein L1 (COG0081): Pan97_RS23410 (WP_144976841.1, 225 aa)
- RplB, Ribosomal protein L2 (COG0090): Pan97_RS23350 (WP_144976820.1, 286 aa)
- RplC, Ribosomal protein L3 (COG0087): Pan97_RS23365 (WP_241676451.1, 218 aa)
- RplD, Ribosomal protein L4 (COG0088): Pan97_RS23360 (WP_144976823.1, 210 aa)
- RplE, Ribosomal protein L5 (COG0094): Pan97_RS23305 (WP_144976813.1, 190 aa)
- RplF, Ribosomal protein L6P/L9E (COG0097): Pan97_RS23290 (WP_144976811.1, 181 aa)
- RplI, Ribosomal protein L9 (COG0359): Pan97_RS21565 (WP_144976228.1, 174 aa)
- RplJ, Ribosomal protein L10 (COG0244): Pan97_RS23405 (WP_144976839.1, 174 aa)
- RplK, Ribosomal protein L11 (COG0080): Pan97_RS23415 (WP_144976842.1, 141 aa)
- RplL, Ribosomal protein L7/L12 (COG0222): Pan97_RS23400 (WP_144976837.1, 137 aa)
- RplM, Ribosomal protein L13 (COG0102): Pan97_RS20015 (WP_144975708.1, 153 aa)
- RplN, Ribosomal protein L14 (COG0093): Pan97_RS23315 (WP_105351916.1, 122 aa)
- RplO, Ribosomal protein L15 (COG0200): Pan97_RS23275 (WP_144976809.1, 165 aa)
- RplP, Ribosomal protein L16/L10AE (COG0197): Pan97_RS23330 (WP_261341384.1, 137 aa)
- RplQ, Ribosomal protein L17 (COG0203): Pan97_RS23230 (WP_144976799.1, 243 aa)
- RplR, Ribosomal protein L18 (COG0256): Pan97_RS23285 (WP_144976810.1, 121 aa)
- RplS, Ribosomal protein L19 (COG0335): Pan97_RS21045 (WP_144976053.1, 116 aa)
- RplT, Ribosomal protein L20 (COG0292): Pan97_RS21760 (WP_144976290.1, 118 aa)
- RplU, Ribosomal protein L21 (COG0261): Pan97_RS23880 (WP_144977055.1, 104 aa)
- RplV, Ribosomal protein L22 (COG0091): Pan97_RS23340 (WP_105351925.1, 116 aa)
- RplW, Ribosomal protein L23 (COG0089): Pan97_RS23355 (WP_144976821.1, 108 aa)
- RplX, Ribosomal protein L24 (COG0198): Pan97_RS23310 (WP_144976814.1, 111 aa)
- RplY, Ribosomal protein L25 (general stress protein Ctc) (COG1825): Pan97_RS21585 (WP_144976235.1, 93 aa)
- RpmA, Ribosomal protein L27 (COG0211): Pan97_RS01065 (WP_105351495.1, 83 aa)
- RpmB, Ribosomal protein L28 (COG0227): Pan97_RS05025 (WP_105333706.1, 91 aa)
- RpmC, Ribosomal protein L29 (COG0255): Pan97_RS23325 (WP_144976818.1, 67 aa)
- RpmE, Ribosomal protein L31 (COG0254): Pan97_RS06765 (WP_144971358.1, 76 aa)
- RpmF, Ribosomal protein L32 (COG0333): Pan97_RS08500 (WP_144971669.1, 68 aa)
- RpmG, Ribosomal protein L33 (COG0267): Pan97_RS03675 (WP_105329541.1, 54 aa)
- RpmI, Ribosomal protein L35 (COG0291): Pan97_RS21755 (WP_144978584.1, 68 aa)
- RpmJ, Ribosomal protein L36 (COG0257): Pan97_RS23250 (WP_105330843.1, 37 aa)
Not found in this genome: RpmD (COG1841), RpmH (COG0230)
